Organism: Caenorhabditis elegans. Proteins placed by automatic annotation (unreviewed entries).

Member: plant cystathionine gamma-synthase (EC 2.5.1.160); cystathionine gamma-synthase (EC 2.5.1.48). Genes: cbl-1 (C12C8.2, O02215)
  O-phospho-L-homoserine + L-cysteine = L,L-cystathionine + phosphate [RHEA:80891]
  O-succinyl-L-homoserine + L-cysteine = L,L-cystathionine + succinate + H(+) [RHEA:20397]
Other members. Genes: cbl-1 (C12C8.2, A5JYW2), cth-1 (CELE_F22B8.6, K8ESE2)

Pathway: L-cysteine biosynthesis (amino-acid biosynthesis) in Caenorhabditis elegans.
